Reactions with no subsystem in Halodesulfovibrio marinisediminis DSM 17456
Subsystem of EMBL GEMs Halodesulfovibrio marinisediminis DSM 17456, a genome-scale metabolic model of Halodesulfovibrio marinisediminis DSM 17456. It holds 14 reactions and 11 genes.

1. Alcohol dehydrogenase (propanol), EC 1.1.1.202
   NAD+ + 1-Propanol <=> H+ + NADH + Propanal  (cytosol)
   Genes: WP_074215226.1

2. Alcohol dehydrogenase (butanol) NADP depnedent, EC 1.1.1, 1.1.1.-, 1.1.1.1
   NADP+ + Butanol => Butanal + H+ + NADPH  (cytosol)
   Genes: WP_074217947.1

3. 4 carboxymuconolactone decarboxylase, EC 4.1.1.44
   4-Carboxymuconolactone => CO2 + H+ + 5-Oxo-4,5-dihydrofuran-2-acetate  (cytosol)

4. Cysteine transaminase irreversible, EC 2.6.1.3
   L-Glutamate + Mercaptopyruvate => 2-Oxoglutarate + L-Cysteine  (cytosol)

5. Biomass reaction
   0.000215957 10-Formyltetrahydrofolate + 0.497466 L-Alanine + 0.000215957 S-Adenosyl-L-methionine + 0.286451 L-Arginine + 0.233442 L-Asparagine + 0.233442 L-Aspartate + 52.4155 ATP + 0.00504062 Calcium + 0.00504062 Chloride + 0.000557809 CoA + 9.68419e-05 Co2+ + 0.129292 CTP + 0.000686609 Cu2+ + 0.0886878 L-Cysteine + 0.0253397 DATP + 0.0261638 DCTP + 0.0261638 DGTP + 0.0253397 DTTP + 0.000215957 FAD + 0.00650293 Fe2+ + 0.00756142 Fe3+ + 0.254849 L-Glutamine + 0.254849 L-Glutamate + 0.59329 Glycine + 0.208303 GTP + 47.0666 H2O + 0.0917461 L-Histidine + 0.281354 L-Isoleucine + 0.189029 Potassium + 0.436303 L-Leucine + 0.332324 L-Lysine + 0.148832 L-Methionine + 0.00840103 Magnesium + 0.000215957 5,10-Methylenetetrahydrofolate + 0.000669178 Mn2+ + 9.68419e-05 Menaquinol 8 + 0.00177318 NAD+ + 0.000432883 NADP+ + 0.179414 L-Phenylalanine + 0.214074 L-Proline + 0.000215957 Pyridoxal 5'-phosphate + 0.000215957 Riboflavin + 0.208977 L-Serine + 0.004201 Sulfate + 0.000215957 5,6,7,8-Tetrahydrofolate + 0.000215957 Thiamine diphosphate + 0.245675 L-Threonine + 0.0550478 L-Tryptophan + 0.133541 L-Tyrosine + 0.0968419 Undecaprenyl-diphospho-N-acetylmuramoyl-(N-acetylglucosamine)-L-ala-D-glu-meso-2,6-diaminopimeloyl-D-ala-D-ala + 0.139553 UTP + 0.409798 L-Valine + 0.000330231 Zinc => 52.2462 ADP + 52.2462 H+ + 52.242 Phosphate + 0.749462 Diphosphate  (cytosol)

6. Ferredoxin thioredoxin reductase, EC 1.8.7.2
   2 H+ + Oxidized thioredoxin + 2 Reduced ferredoxin => Reduced thioredoxin + 2 Oxidized ferredoxin  (cytosol)
   Genes: WP_074216819.1

7. IMP cyclohydrolase, EC 3.5.4.10
   5-Formamido-1-(5-phospho-D-ribosyl)imidazole-4-carboxamide => H2O + IMP  (cytosol)
   Genes: WP_074217806.1

8. Acetohydroxy acid isomeroreductase, EC 1.1.1.86
   (S)-2-Acetolactate + H+ + NADPH => (R)-2,3-Dihydroxy-3-methylbutanoate + NADP+  (cytosol)
   Genes: WP_074215359.1

9. Phosphoglycerate kinase
   3-Phospho-D-glyceroyl phosphate + ADP <=> 3-Phospho-D-glycerate + ATP  (cytosol)
   Genes: WP_074216192.1

10. Phosphoglycerate mutase, EC 5.4.2.12
   3-Phospho-D-glycerate <=> D-Glycerate 2-phosphate  (cytosol)
   Genes: WP_074215511.1

11. Acetaldehyde:ferredoxin oxidoreductase
   Acetaldehyde + H2O + Ferredoxin (oxidized form 4:2) => Acetate + 3 H+ + Ferredoxin (reduced form 4:2)  (cytosol)
   Genes: WP_074216248.1

12. Ferredoxin : nadp reductase
   H+ + NADH + 2 NADP+ + Ferredoxin (reduced form 4:2) => NAD+ + 2 NADPH + Ferredoxin (oxidized form 4:2)  (cytosol)
   Genes: WP_074217847.1

13. Oxygen Independent coproporphyrinogen-III oxidase
   2 S-Adenosyl-L-methionine + Coproporphyrinogen III + 2 NADPH + 2 Ferredoxin (oxidized form 4:2) => 2 CO2 + 2 5'-Deoxyadenosine + 2 H+ + 2 L-Methionine + 2 NADP+ + Protoporphyrinogen IX + 2 Ferredoxin (reduced form 4:2)  (cytosol)
   Genes: WP_074216009.1

14. Pyruvate synthase
   CoA + Pyruvate + Ferredoxin (oxidized form 4:2) <=> Acetyl-CoA + CO2 + H+ + Ferredoxin (reduced form 4:2)  (cytosol)
   Genes: WP_074216503.1